Pathway: Herpes simplex virus 1 infection - Pogona vitticeps (central bearded dragon)
KEGG pathway pvt05168
Organism: Pogona vitticeps (central bearded dragon) (Eukaryotes > Animals > Reptiles > Squamata)
Genes are placed on KEGG's reference pathway by orthology. The organism may not use every step.
Class: Human Diseases > Infectious disease: viral

## Interactions and regulation (reference wiring, genes placed by orthology)
- TNFSF14 activates TNFRSF14.
- TNFRSF14 activates TRAF2/TRAF5.
- TRAF2/TRAF5 acts indirectly on CHUK/IKBKB/IKBKG (phosphorylation).
- CHUK/IKBKB/IKBKG phosphorylates NFKBIA.
- 110077413 [PILR] binds PTPN11/110073274 [PTPN11].
- The complex of ITGA5 + ITGB3 activates SRC.
- SRC activates SYK.
- SYK activates CARD9.
- CARD9 activates IRF3.
- TLR2/CD14/110069865 [TLR2] activates MYD88.
- MYD88 activates the complex of IRAK4 + IRAK1 + TRAF6.
- The complex of IRAK4 + IRAK1 + TRAF6 activates CHUK and the complex of TAB1/TAB2 + MAP3K7.
- The complex of TAB1/TAB2 + MAP3K7 activates CHUK/IKBKB/IKBKG.
- CHUK activates IRF7.
- IRF7 induces expression of 110077377 [IFNA] group (110077377 [IFNA], 110077387 [IFNA], 110077388 [IFNA], 110080479 [IFNA]).
- NFKB1/RELA induces expression of BIRC2, NFKB1 and RELA.
- C3 binds C5 and CFP.
- TLR3 activates TICAM1.
- TICAM1 activates the complex of IRAK4 + IRAK1 + TRAF6.
- NFKB1/RELA induces expression of IL1B, IL6, TNF and IL12B.
- RIGI activates MAVS.
- MAVS activates the complex of IRAK4 + IRAK1 + TRAF6 and TRAF3.
- TRAF3 activates the complex of IKBKE + TBK1.
- The complex of IKBKE + TBK1 activates IRF3/IRF7 by phosphorylation.
- IRF3/IRF7 induces expression of 110077377 [IFNA] group.
- IFIH1 activates MAVS.
- CGAS activates Cyclic GMP-AMP.
- Cyclic GMP-AMP activates STING1.
- STING1 binds TBK1.
- TBK1 activates IRF3/IRF7.
- EIF2AK2 phosphorylates EIF2S1.
- 110082886 [OAS] activates 2-5A.
- 2-5A activates RNASEL.
- PPP1CB/PPP1CC/PPP1CA inhibits EIF2S1 by dephosphorylation.
- 110077377 [IFNA] group activates IFNAR1/IFNAR2.
- IFNAR1/IFNAR2 binds JAK1/TYK2.
- JAK1/TYK2 activates STAT1/STAT2 by phosphorylation.
- STAT1/STAT2 induces expression of EIF2AK2 and 110082886 [OAS].
- IFNG activates IFNGR1/IFNGR2.
- IFNGR1/IFNGR2 binds JAK1/JAK2.
- JAK1/JAK2 activates STAT1 by phosphorylation.
- STAT1 induces expression of EIF2AK2 and 110082886 [OAS].
- SOCS3/110078594 [SOCS3] inhibits JAK1/TYK2.
- IRF9 binds STAT1/STAT2.
- The complex of TAP1/TAP2/110070640 [ABCB3] + TAPBP binds the complex of PDIA3 + CALR3/CALR/110076170 [CALR].
- The complex of PDIA3 + CALR3/CALR/110076170 [CALR] binds 110070132 [MHC1] group (110070132 [MHC1], 110070237 [MHC1], 110070238 [MHC1], 110070443 [MHC1], 110070500 [MHC1], 110070502 [MHC1], 110070512 [MHC1], 110070513 [MHC1], 110070638 [MHC1], 110070639 [MHC1], 110070854 [MHC1], 110070857 [MHC1], 110070870 [MHC1], 110070879 [MHC1], 110070923 [MHC1], 110071115 [MHC1], 110071191 [MHC1], 110071239 [MHC1], 110071255 [MHC1], 110071499 [MHC1]).
- 110070132 [MHC1] group binds B2M.
- CD74 binds 110070985 [MHC2] group (110070985 [MHC2], 110070991 [MHC2], 110070993 [MHC2], 110070994 [MHC2], 110071174 [MHC2], 110071246 [MHC2], 110071588 [MHC2], 110071603 [MHC2], 110071708 [MHC2], 110090803 [MHC2], 110090804 [MHC2], 110090811 [MHC2], 110090813 [MHC2], 110090814 [MHC2], 110090815 [MHC2], 110091135 [MHC2], 110091147 [MHC2], 110091149 [MHC2], 110091560 [MHC2], 110091562 [MHC2], 110091563 [MHC2], 110091564 [MHC2], 110091565 [MHC2], 110091567 [MHC2]).
- SRPK1 activates SRSF1 group (SRSF1, SRSF2, SRSF3, SRSF5, SRSF4, SRSF6, SRSF7, SRSF9, 110076419 [SRSF4_5_6]) by phosphorylation.
- SRSF1 group has lost its interaction with NXF1.
- PIK3CD group (PIK3CD, PIK3CB, PIK3CA, PIK3R2, PIK3R3, PIK3R1, 110082359 [PIK3CA_B_D]) activates Phosphatidylinositol-3,4,5-trisphosphate.
- Phosphatidylinositol-3,4,5-trisphosphate activates AKT2/AKT3/AKT1.
- AKT2/AKT3/AKT1 inhibits the complex of TSC1 + TSC2.
- The complex of TSC1 + TSC2 inhibits RHEB.
- RHEB activates MTOR.
- MTOR inhibits EIF4EBP1.
- FASLG activates FAS.
- FAS activates FADD.
- TNF activates 110076953 [TNFRSF1A].
- 110076953 [TNFRSF1A] indirectly activates TRADD.
- TRADD activates FADD.
- BID activates 110078506 [BAX]/110078547 [BAX] and BAK1.
- 110078506 [BAX]/110078547 [BAX] activates CYCS.
- CYCS activates CASP9.
- CASP9 activates CASP3.
- BAK1 activates CYCS.
- BAD inhibits BCL2 and BCL2L1.
- BCL2 inhibits BAK1.
- APAF1 activates CASP9.

## Genes
- PIK3CD (110073252): phosphatidylinositol 4,5-bisphosphate 3-kinase catalytic subunit delta isoform isoform X1 [K00922; EC 2.7.1.153]
- PIK3CB (110078719): phosphatidylinositol 4,5-bisphosphate 3-kinase catalytic subunit beta isoform [K00922; EC 2.7.1.153]
- PIK3CA (110081909): phosphatidylinositol 4,5-bisphosphate 3-kinase catalytic subunit alpha isoform isoform X1 [K00922; EC 2.7.1.153]
- 110082359: phosphatidylinositol 4,5-bisphosphate 3-kinase catalytic subunit alpha isoform-like [K00922; EC 2.7.1.153]
- RNASEL (110077052): ribonuclease L [K01165]
- APAF1 (110084192): apoptotic protease-activating factor [K02084]
- BAD (110083340): bcl2-associated agonist of cell death [K02158]
- 110078506: apoptosis regulator BAX-like isoform X1 [K02159]
- 110078547: apoptosis regulator BAX-like [K02159]
- BCL2 (110075422): apoptosis regulator Bcl-2 isoform X1 [K02161]
- CASP3 (110083865): caspase-3 [K02187; EC 3.4.22.56]
- DAXX (110091030): death-associated protein 6 [K02308]
- FADD (110073515): FAS-associated death domain protein [K02373]
- NFKB1 (110085341): nuclear factor NF-kappa-B p105 subunit isoform X1 [K02580]
- PIK3R2 (110072561): phosphatidylinositol 3-kinase regulatory subunit beta [K02649]
- PIK3R3 (110073778): phosphatidylinositol 3-kinase regulatory subunit gamma isoform X1 [K02649]
- PIK3R1 (110073951): phosphatidylinositol 3-kinase regulatory subunit alpha isoform X1 [K02649]
- TNF (110069889): tumor necrosis factor [K03156]
- 110076953: tumor necrosis factor receptor superfamily member 1A-like isoform X1 [K03158]
- TRADD (110085719): tumor necrosis factor receptor type 1-associated DEATH domain protein [K03171]
- TRAF2 (110087462): TNF receptor-associated factor 2 [K03173; EC 2.3.2.27]
- TRAF3 (110078930): TNF receptor-associated factor 3 [K03174]
- TRAF6 (110090250): TNF receptor-associated factor 6 [K03175; EC 2.3.2.27]
- EIF2S1 (110082326): translation initiation factor 2 subunit 1 [K03237]
- EIF2B1 (110083842): translation initiation factor eIF-2B subunit alpha [K03239]
- EIF2B5 (110090052): translation initiation factor eIF-2B subunit epsilon [K03240]
- EIF2B3 (110073764): translation initiation factor eIF-2B subunit gamma [K03241]
- EIF2B4 (110086995): translation initiation factor eIF-2B subunit delta [K03680]
- EIF2B2 (110079079): translation initiation factor eIF-2B subunit beta [K03754]
- C3 (110090193): A.superbus venom factor 1-like [K03990]
- C5 (110087438): complement C5 isoform X1 [K03994]
- FASLG (110089831): tumor necrosis factor ligand superfamily member 6 isoform X1 [K04389]
- FAS (110083121): tumor necrosis factor receptor superfamily member 6 isoform X1 [K04390]
- CASP9 (110072690): caspase-9 [K04399; EC 3.4.22.62]
- TAB1 (110088081): TAK1-binding protein 1 [K04403]
- TAB2 (110087432): TAK1-binding protein 2 [K04404]
- MAP3K7 (110074609): mitogen-activated protein kinase kinase kinase 7 isoform X1 [K04427; EC 2.7.11.25]
- JAK2 (110083245): tyrosine-protein kinase JAK2 [K04447; EC 2.7.10.2]
- TP53 (110087754): cellular tumor antigen p53 [K04451]
- AKT2 (110075706): RAC-beta serine/threonine-protein kinase [K04456; EC 2.7.11.1]
- AKT3 (110075943): RAC-gamma serine/threonine-protein kinase isoform X1 [K04456; EC 2.7.11.1]
- AKT1 (110090951): RAC-alpha serine/threonine-protein kinase [K04456; EC 2.7.11.1]
- CHUK (110087236): inhibitor of nuclear factor kappa-B kinase subunit alpha [K04467; EC 2.7.11.10]
- IL1B (110072197): interleukin-1 beta [K04519]
- BCL2L1 (110086731): bcl-2-like protein 1 [K04570]
- IFNG (110075093): interferon gamma-like [K04687]
- IRF9 (110088294): interferon regulatory factor 9 [K04693]
- 110078594: suppressor of cytokine signaling 3-like [K04696]
- SOCS3 (110090429): suppressor of cytokine signaling 3 [K04696]
- BID (110076704): BH3 interacting domain death agonist [K04726]
- MYD88 (110085835): myeloid differentiation primary response protein MyD88 [K04729]
- IRAK1 (110078665): interleukin-1 receptor-associated kinase 1 isoform X1 [K04730; EC 2.7.11.1]
- IRAK4 (110079982): interleukin-1 receptor-associated kinase 4 [K04733; EC 2.7.11.1]
- NFKBIA (110083506): NF-kappa-B inhibitor alpha [K04734]
- RELA (110069799): transcription factor p65 [K04735]
- IFNAR1 (110080372): interferon receptor 1 [K05130]
- IFNAR2 (110080371): interferon receptor 2 [K05131]
- IFNGR1 (110071491): interferon gamma receptor 1-like [K05132]
- IFNGR2 (110080392): interferon gamma receptor 2 [K05133]
- TNFRSF14 (110088235): tumor necrosis factor receptor superfamily member 14 isoform X1 [K05152]
- TLR3 (110083608): toll-like receptor 3 isoform X1 [K05401]
- IL6 (110073207): interleukin-6 [K05405]
- TBK1 (110075119): LOW QUALITY PROTEIN: serine/threonine-protein kinase TBK1 [K05410; EC 2.7.11.10]
- IRF3 (110079174): interferon regulatory factor 3 [K05411]
- 110077377: interferon beta-like [K05414]
- 110077387: interferon alpha-5-like [K05414]
- 110077388: interferon beta-like [K05414]
- 110080479: interferon omega-1-like [K05414]
- IL12B (110072310): interleukin-12 subunit beta [K05425]
- TNFSF14 (110090192): tumor necrosis factor ligand superfamily member 14 [K05477]
- TAP1 (110071192): antigen peptide transporter 1 [K05653; EC 7.4.2.14]
- 110070640: antigen peptide transporter 2-like [K05654; EC 7.4.2.14]
- TAP2 (110071036): antigen peptide transporter 2 [K05654; EC 7.4.2.14]
- SRC (110076767): proto-oncogene tyrosine-protein kinase Src isoform X1 [K05704; EC 2.7.10.2]
- TICAM1 (110079314): toll-like receptor adapter molecule 1 [K05842]
- SYK (110081110): tyrosine-protein kinase SYK isoform X1 [K05855; EC 2.7.10.2]
- NECTIN1 (110078491): nectin-1 isoform X1 [K06081]
- PPP1CB (110078692): serine/threonine-protein phosphatase PP1-beta catalytic subunit [K06269; EC 3.1.3.16]
- PPP1CC (110083839): serine/threonine-protein phosphatase PP1-gamma catalytic subunit [K06269; EC 3.1.3.16]
- PPP1CA (110085633): serine/threonine-protein phosphatase PP1-alpha catalytic subunit [K06269; EC 3.1.3.16]
- ITGA5 (110071758): integrin alpha-5 [K06484]
- ITGB3 (110081384): integrin beta-3 [K06493]
- CD74 (110086084): HLA class II histocompatibility antigen gamma chain isoform X1 [K06505]
- NECTIN2 (110089453): nectin-2 [K06531]
- 110070132: H-2 class I histocompatibility antigen, Q9 alpha chain-like [K06751]
- 110070237: LOW QUALITY PROTEIN: H-2 class I histocompatibility antigen, Q10 alpha chain-like [K06751]
- 110070238: H-2 class I histocompatibility antigen, alpha chain-like isoform X1 [K06751]
- 110070443: major histocompatibility complex class I-related gene protein-like [K06751]
- 110070500: H-2 class I histocompatibility antigen, Q9 alpha chain-like isoform X1 [K06751]
- 110070502: class I histocompatibility antigen, F10 alpha chain-like [K06751]
- 110070512: class I histocompatibility antigen, F10 alpha chain-like [K06751]
- 110070513: major histocompatibility complex class I-related gene protein-like [K06751]
- 110070638: H-2 class I histocompatibility antigen, Q9 alpha chain-like [K06751]
- 110070639: major histocompatibility complex class I-related gene protein-like isoform X1 [K06751]
- 110070854: class I histocompatibility antigen, F10 alpha chain-like [K06751]
- 110070857: H-2 class I histocompatibility antigen, Q9 alpha chain-like [K06751]
- 110070870: major histocompatibility complex class I-related gene protein-like [K06751]
- 110070879: major histocompatibility complex class I-related gene protein-like [K06751]
- 110070923: H-2 class I histocompatibility antigen, Q9 alpha chain-like [K06751]
- 110071115: H-2 class I histocompatibility antigen, Q9 alpha chain-like isoform X1 [K06751]
- 110071191: HLA class I histocompatibility antigen, Cw-18 alpha chain-like [K06751]
- 110071239: class I histocompatibility antigen, F10 alpha chain-like [K06751]
- 110071255: class I histocompatibility antigen, F10 alpha chain-like [K06751]
- 110071499: major histocompatibility complex class I-related gene protein-like [K06751]
- 110070985: H-2 class II histocompatibility antigen, E-D beta chain-like [K06752]
- 110070991: RLA class II histocompatibility antigen, DP alpha-1 chain-like [K06752]
- 110070993: DLA class II histocompatibility antigen, DR-1 beta chain-like [K06752]
- 110070994: HLA class II histocompatibility antigen, DRB1-4 beta chain-like [K06752]
- 110071174: HLA class II histocompatibility antigen, DP alpha 1 chain-like [K06752]
- 110071246: HLA class II histocompatibility antigen, DRB1-10 beta chain-like [K06752]
- 110071588: H-2 class II histocompatibility antigen, E-D beta chain-like [K06752]
- 110071603: SLA class II histocompatibility antigen, DQ haplotype D alpha chain-like [K06752]
- 110071708: HLA class II histocompatibility antigen, DRB1-15 beta chain-like [K06752]
- 110090803: H-2 class II histocompatibility antigen, E-S beta chain-like [K06752]
- 110090804: RLA class II histocompatibility antigen, DP alpha-1 chain-like [K06752]
- 110090811: H-2 class II histocompatibility antigen, E-S beta chain-like [K06752]
- 110090813: H-2 class II histocompatibility antigen, E-S beta chain-like [K06752]
- 110090814: RLA class II histocompatibility antigen, DP alpha-1 chain-like [K06752]
- 110090815: HLA class II histocompatibility antigen, DRB1-14 beta chain-like [K06752]
- 110091135: class II histocompatibility antigen, M alpha chain [K06752]
- 110091147: HLA class II histocompatibility antigen, DRB1-16 beta chain-like [K06752]
- 110091149: class II histocompatibility antigen, M beta 1 chain [K06752]
- 110091560: HLA class II histocompatibility antigen, DRB1-11 beta chain-like [K06752]
- 110091562: H-2 class II histocompatibility antigen, A-R alpha chain-like [K06752]
- 110091563: H-2 class II histocompatibility antigen, E-S beta chain-like [K06752]
- 110091564: HLA class II histocompatibility antigen, DP alpha 1 chain-like [K06752]
- 110091565: H-2 class II histocompatibility antigen, E-S beta chain-like [K06752]
- 110091567: RLA class II histocompatibility antigen, DP alpha-1 chain-like [K06752]
- MTOR (110073225): serine/threonine-protein kinase mTOR isoform X1 [K07203; EC 2.7.11.1]
- EIF4EBP1 (110075184): eukaryotic translation initiation factor 4E-binding protein 1 [K07205]
- TSC1 (110079595): tuberous sclerosis 1 [K07206]
- TSC2 (110085051): tuberous sclerosis 2 [K07207]
- RHEB (110071920): Ras homolog enriched in brain [K07208]
- IKBKB (110072148): inhibitor of nuclear factor kappa-B kinase subunit beta isoform X1 [K07209; EC 2.7.11.10]
- IKBKG (110089205): inhibitor of nuclear factor kappa-B kinase subunit gamma [K07210]
- IKBKE (110088412): inhibitor of nuclear factor kappa-B kinase subunit epsilon isoform X1 [K07211; EC 2.7.11.10]
- 110073274: tyrosine-protein phosphatase non-receptor type 11-like isoform X1 [K07293; EC 3.1.3.48]
- PTPN11 (110083443): tyrosine-protein phosphatase non-receptor type 11 isoform X1 [K07293; EC 3.1.3.48]
- B2M (110086848): beta-2-microglobulin [K08055]
- PDIA3 (110077249): protein disulfide-isomerase A3 [K08056; EC 5.3.4.1]
- CALR3 (110072552): calreticulin-3 isoform X1 [K08057]
- 110076170: calreticulin-like [K08057]
- CALR (110077979): calreticulin [K08057]
- TAPBP (110091032): TAP binding protein (tapasin) [K08058]
- CYCS (110072471): cytochrome c [K08738]
- POU2F3 (110079339): POU domain, class 2, transcription factor 3 [K09364]
- POU2F2 (110086748): POU domain, class 2, transcription factor 2 isoform X1 [K09364]
- POU2F1 (110088370): POU domain, class 2, transcription factor 1 isoform X1 [K09364]
- IRF7 (110074187): interferon regulatory factor 7 [K09447]
- TRAF5 (110079501): TNF receptor-associated factor 5 [K09849]
- PML (110084440): protein PML isoform X1 [K10054; EC 2.3.2.-]
- 110069865: toll-like receptor 2 [K10159]
- TLR2 (110072767): toll-like receptor 2 [K10159]
- CD14 (110082123): toll-like receptor 2 [K10159]
- JAK1 (110085695): tyrosine-protein kinase JAK1 isoform X1 [K11217; EC 2.7.10.2]
- TYK2 (110081731): non-receptor tyrosine-protein kinase TYK2 isoform X1 [K11219; EC 2.7.10.2]
- STAT1 (110083952): signal transducer and activator of transcription 1-alpha/beta [K11220]
- STAT2 (110074594): signal transducer and activator of transcription 2 isoform X1 [K11221]
- RIGI (110084585): probable ATP-dependent RNA helicase DDX58 isoform X1 [K12646; EC 5.6.2.6]
- IFIH1 (110089482): interferon-induced helicase C domain-containing protein 1 isoform X1 [K12647; EC 5.6.2.6]
- MAVS (110085979): mitochondrial antiviral-signaling protein [K12648]
- STING1 (110077447): stimulator of interferon genes protein [K12654]
- CARD9 (110079621): caspase recruitment domain-containing protein 9 [K12794]
- ALYREF (110090589): THO complex subunit 4 [K12881]
- SRSF1 (110075511): serine/arginine-rich splicing factor 1 [K12890]
- SRSF2 (110085904): serine/arginine-rich splicing factor 2/8 [K12891]
- SRSF3 (110079988): serine/arginine-rich splicing factor 3 [K12892]
- SRSF5 (110076403): serine/arginine-rich splicing factor 4/5/6 [K12893]
- 110076419: serine/arginine-rich splicing factor 4/5/6 [K12893]
- SRSF4 (110082276): serine/arginine-rich splicing factor 4/5/6 [K12893]
- SRSF6 (110083026): serine/arginine-rich splicing factor 4/5/6 [K12893]
- SRSF7 (110079576): serine/arginine-rich splicing factor 7 [K12896]
- BAK1 (110080152): bcl-2 homologous antagonist/killer [K14021]
- 110082886: 2'-5'-oligoadenylate synthase 3-like [K14216; EC 2.7.7.84]
- NXF1 (110081002): nuclear RNA export factor 1 [K14284]
- HCFC1 (110078677): host cell factor 1 isoform X1 [K14966]
- SRPK1 (110079768): SRSF protein kinase 1 isoform X1 [K15409; EC 2.7.11.1]
- 110077413: paired immunoglobulin-like type 2 receptor [K15411]
- CFP (110081196): complement factor properdin [K15412]
- BIRC2 (110080243): baculoviral IAP repeat-containing protein 2 [K16060]
- EIF2AK2 (110083920): interferon-induced, double-stranded RNA-activated protein kinase [K16195; EC 2.7.11.1]
- CGAS (110075025): cyclic GMP-AMP synthase [K17834; EC 2.7.7.86]
- SRSF9 (110081948): serine/arginine-rich splicing factor 9 [K21123]
- HCFC2 (110084779): host cell factor 2 [K27390]
